Mammalian disorder of sexual development
Organism: Canis familiaris. WikiPathways WP4842.
This pathway was inferred from Homo sapiens pathway WP4842.gpml (WP4842_r135854) with a 90.0% conversion rate.
Classified as: ovarian dysfunction; granulosa cell; sexual dysfunction; signaling pathway; disorder of sexual development; Sertoli cell

Multiple genes in the genital ridge are of importance for the formation of the bipotential ridge. Several of these genes are WT1, EMX2, PBX1, and CBX2. After 7 weeks there is a differentiation between XY and XX gonads.

In the XX gonad, the absence of the gene SRY will result in the under expression of the SOX9 gene. This will have as a consequence that the SOX9 gene will not reach its threshold. Along with the expression of RSPO1 and WNT4, β-catenin is signalled and will lead to further inhibition of SOX9 and stimulation of FST and FOXL2. Both RSPO1 and WNT, as well as the combination of FST and FOXL2 are stimulated by NR5A1. This process will lead to the formation of the ovary due to the suppression of the formation of the testis, by inhibition of the genes. Due to the absence of androgens the female reproductive system can develop.

In the XY gonad the gene SRY is expressed in the pre-Sertoli cells leading to an upregulation of the SOX9 gene. In this upregulation NR5A1 has a promoting function to increase the SOX9 levels until it reaches its threshold level. once this level is reached a regulatory loop of FGF9 and PGD2 is activated to keep constant levels of SOX9. Another promoting factor of SOX9 is PGDS, this factor also stimulates the expression of SOX9. After the threshold levels are reached AMH is stimulated by SOX9. This stimulation is being catalysed by NR5A1, GATA4, WT1 and SOX8. AMH can then further stimulate AMHR2 and promote the regression of the Müllerian Ducts. AMH is possibly also involved in the suppression of genes involved in the formation of female structures, such as FOXL2 by DMRT1. When the Sertoli Cell is fully formed, it can induce the development of foetal Leydig cells via the DHH-pathway which produced INSL3. INSL3 is promoted by testosterone. Testosterone in itself is stimulated by NR5A1 and also stimulates the formation of 5-dihydrotestosterone (DHT). The stimulation of DHT is catalysed by SRD5A1. These factors together induce the formation of internal and external male genitalia.

Interactions (the order is not curated; it follows the arrows of the diagram):
1. PTGDS -> SOX9
2. SOX9 -> FGFR2
3. SOX9 stimulates DHH
4. SOX9 -> AMH (catalysed by GATA4)
5. FGFR2 -> SOX9
6. DHH stimulates INSL3
7. AMH -> AMHR2
8. AMHR2 -> Regression of paramesonephric ducts
9. (GATA4, RBFOX2, WT1) -> SRY
10. SRY -> SOX9 (catalysed by SF-1 (NR5A1))
11. PGD2 -> SOX9
12. cell -> Male internal genitalia
13. SF-1 (NR5A1) -> Testosterone
14. Testosterone -> INSL3
15. Testosterone -> DHT (catalysed by SRD5A1)
16. DHT -> Male external genitalia
17. cell is linked to cell
18. MAPK11 -| (RSPO1, WNT4)
19. MAPK11 -| SOX9
20. SOX9 -| FOXL2
21. RSPO1 -| SOX9
22. SF-1 (NR5A1) => (RSPO1, WNT4)
23. SF-1 (NR5A1) -> FST
24. WNT4 -> CTNNB1
25. CTNNB1 -| SOX9
26. CTNNB1 => (FST, FOXL2)
27. DMRT1 -| FOXL2

Also drawn, without a connecting line: FGF9; SF-1 (NR5A1); WT1; SOX8; EMX2; PBX1; CBX2

Genes and proteins (25): SOX9, WT1, GATA4, AMH, FST, SOX8, CBX2, FOXL2, NR5A1, RBFOX2, INSL3, DHH, DMRT1, RSPO1, CTNNB1, SRD5A1, WNT4, PBX1, PTGDS, SRY, FGFR2, AMHR2, FGF9, EMX2, MAPK11

Metabolites: Testosterone, PGD2, DHT

Diagram labels: Testis; Sertoli cell; Genital ridge; Bipotential ridge; Ovary; Granulosa cell
Literature for components:
- FOXL2: PMID 24758178
- DMRT1: PMID 27915330
- CTNNB1: PMID 24758178, 27915330
- FGFR2: PMID 24758178
- FGF9: PMID 24758178
- MAPK11: PMID 24758178
References:
- Kyriakou, A et al. (2015) Disorders of sex development: advances in genetic diagnosis and challenges in management Dovepress, 10.2147/AGG.S53226. DOI 10.2147/AGG.S53226
- Ostrer H (2014) Disorders of sex development (DSDs): an update. J Clin Endocrinol Metab. PMID 24758178
- Bashamboo A et al. (2016) Mechanism of Sex Determination in Humans: Insights from Disorders of Sex Development. Sex Dev. PMID 27915330